L-threonine biosynthesis in Candidatus Avelusimicrobium gallicola

Class: Amino-acid biosynthesis. Proteins placed by automatic annotation (unreviewed entries).

Sub-pathway: L-threonine from L-aspartate
Step 5 of 5: threonine synthase (EC 4.2.3.1). Genes: B5F75_06230 (A0A1Y4DC98)
  O-phospho-L-homoserine + H2O = L-threonine + phosphate [RHEA:10840]
